Siroheme biosynthesis in Allochromatium warmingii

Class: Porphyrin-containing compound metabolism. Proteins placed by automatic annotation (unreviewed entries).

Sub-pathway: precorrin-2 from uroporphyrinogen III
Step 1 of 1: uroporphyrinogen-III C-methyltransferase (EC 2.1.1.107); sirohydrochlorin ferrochelatase (EC 4.99.1.4); precorrin-2 dehydrogenase (EC 1.3.1.76). Genes: cysG (SAMN05421644_11471, A0A1H3EVC1)
  uroporphyrinogen III + 2 S-adenosyl-L-methionine = precorrin-2 + 2 S-adenosyl-L-homocysteine + H(+) [RHEA:32459]
  siroheme + 2 H(+) = sirohydrochlorin + Fe(2+) [RHEA:24360]
  precorrin-2 + NAD(+) = sirohydrochlorin + NADH + 2 H(+) [RHEA:15613]
